Hexuronide and Hexuronate Degradation (SMP0437221)

Organism: Bacteroides sp. 1_1_30
Category: Metabolite Pathway / Metabolic
Propagated by homology from SMP0000854

Description:
Beta-D-glucuronosides, D-glucuronate and D-fructuronate can be used as a source of carbon for E.coli. They are imported into E.coli's periplasmic space by membrane-associated protein (UidC/gusC), and are further imported into cytoplasm by hydrogen symporter. Beta-glucuronides undergoes hydrolysis by beta-D-glucuronidase to form D-glucuronate. D-glucuronate is isomerized by D-glucuronate isomerase to form D-fructuronate. D-fructuronate is further reduced to D-mannonate by D-mannonate oxidoreductase. D-mannonate dehydratase dehydrated to yield 2-dehydro-3-deoxy-D-gluconate. At this point, a common enzyme, 2-keto-3-deoxygluconokinase, phosphorylates 2-dehydro-3-deoxy-D-gluconate to yield 2-dehydro-3-deoxy-D-gluconate-6-phosphate. This product is then process by KHG/KDPG aldolase which in turn produces D-Glyceraldehyde 3-phosphate and Pyruvic Acid which then go into their respective sub pathways: glycolysis and pyruvate dehydrogenase. The pathway can also start from 3 other points: a hydrogen ion symporter (gluconate/fructuronate transporter GntP) of D-fructuronate, a hydrogen ion symporter (Hexuronate transporter) of aldehydo-D-galacturonate that spontaneously turns into D-tagaturonate. This compound can also be obtained by the reaction of aldehydo-L-galactonate with a NAD dependent l-galactonate oxidoreductase resulting in the release of NADH, hydrogen ion. Tagaturonate then undergoes an NADH-dependent reduction to D-altronate through an altronate oxidoreductase. D-altronate undergoes dehydration to yield 2-dehydro-3-deoxy-D-gluconate, the third and last point where the reaction can start from a hydrogen symporter of a 2-dehydro-3-deoy-D-gluconate.

Proteins:
Mannitol 2-dehydrogenase; Mannonate dehydratase; Uncharacterized protein; Altronate oxidoreductase; Carbohydrate kinase; Aldolase; Reductase; Beta-glucuronidase; Pyruvate dehydrogenase

Genes in the diagram:
HMPREF0127_01344

Compounds and other labels in the diagram:
2-Keto-3-deoxy-6-phosphogluconic acid; 2-Keto-3-deoxy-D-gluconic acid; aldehydo-D-galacturonate; aldehydo-D-glucuronate; aldehydo-L-galactonate; Benzyl alcohol; Bilirubin diglucuronide; Citrate; D-Altronate; D-fructuronate; D-glucopyranuronate; D-Glyceraldehyde 3-phosphate; D-mannonate; D-tagaturonate; NAD; NADH; Protein; Pyruvic acid; Zinc (II) ion

Reactions among these elements:
1. D-glucopyranuronate => aldehydo-D-glucuronate
2. D-tagaturonate + NADH + Hydrogen Ion => NAD + D-Altronate; enzyme: altronate oxidoreductase